Organism: Gryllotalpicola protaetiae. Proteins placed by automatic annotation (unreviewed entries).

Sub-pathway: (S)-tetrahydrodipicolinate from L-aspartate
Step 1 of 4: aspartate kinase (EC 2.7.2.4). Genes: D7I44_11865 (A0A387BJ82)
  L-aspartate + ATP = 4-phospho-L-aspartate + ADP [RHEA:23776]
Step 2 of 4: aspartate-semialdehyde dehydrogenase (EC 1.2.1.11). Genes: asd (D7I44_11870, A0A387BSY7)
  L-aspartate 4-semialdehyde + phosphate + NADP(+) = 4-phospho-L-aspartate + NADPH + H(+) [RHEA:24284]
Step 3 of 4: 4-hydroxy-tetrahydrodipicolinate synthase (EC 4.3.3.7). Genes: dapA (D7I44_14000, A0A387BPW3)
  L-aspartate 4-semialdehyde + pyruvate = (2S,4S)-4-hydroxy-2,3,4,5-tetrahydrodipicolinate + H2O + H(+) [RHEA:34171]

Sub-pathway: LL-2,6-diaminopimelate from (S)-tetrahydrodipicolinate (succinylase route)
Step 1 of 3: 2,3,4,5-tetrahydropyridine-2,6-dicarboxylate N-succinyltransferase (EC 2.3.1.117). Genes: dapD (D7I44_02735, A0A387BEY6)
  (S)-2,3,4,5-tetrahydrodipicolinate + succinyl-CoA + H2O = (S)-2-succinylamino-6-oxoheptanedioate + CoA [RHEA:17325]

Sub-pathway: DL-2,6-diaminopimelate from LL-2,6-diaminopimelate
Step 1 of 1: diaminopimelate epimerase (EC 5.1.1.7). Genes: dapF (D7I44_14060, A0A387BKZ5)
  (2S,6S)-2,6-diaminopimelate = meso-2,6-diaminopimelate [RHEA:15393]

Sub-pathway: L-lysine from DL-2,6-diaminopimelate
Step 1 of 1: diaminopimelate decarboxylase (EC 4.1.1.20). Genes: lysA (D7I44_13295, A0A387BTZ0)
  meso-2,6-diaminopimelate + H(+) = L-lysine + CO2 [RHEA:15101]

Pathway: L-lysine biosynthesis via DAP pathway (amino-acid biosynthesis) in Gryllotalpicola protaetiae.
